Organism: Sutcliffiella cohnii. Proteins placed by automatic annotation (unreviewed entries).

Sub-pathway: sn-glycerol 3-phosphate from glycerol
Step 1 of 1: glycerol kinase (EC 2.7.1.30). Genes: glpK (BC6307_03230, A0A223KLJ0)
  glycerol + ATP = sn-glycerol 3-phosphate + ADP + H(+) [RHEA:21644]

Sub-pathway: glycerone phosphate from sn-glycerol 3-phosphate (anaerobic route)
Step 1 of 1: glycerol-3-phosphate dehydrogenase (EC 1.1.5.3). Genes: BC6307_19635 (A0A223KV10)
  a quinone + sn-glycerol 3-phosphate = dihydroxyacetone phosphate + a quinol [RHEA:18977]

Pathway: glycerol degradation via glycerol kinase pathway (polyol metabolism) in Sutcliffiella cohnii.
